# augustus_masked-scaffold426-abinit-gene-1.3 targets (part 5 of 7)

Organism: Eragrostis tef
Source: PlantRegMap
Method: promoter scan with the factor's binding motif, no further support

Genes with the motif in their promoter, continued:
maker-scaffold7543-augustus-gene-0.7, snap_masked-scaffold2891-abinit-gene-0.11, augustus_masked-C8455107-abinit-gene-0.0, snap_masked-scaffold115-abinit-gene-0.24, snap_masked-scaffold4766-abinit-gene-0.32, maker-scaffold404-snap-gene-6.34, maker-scaffold4671-snap-gene-2.15, maker-scaffold8073-augustus-gene-1.18, maker-scaffold11190-snap-gene-0.43, maker-scaffold3746-snap-gene-0.27, snap_masked-scaffold613-abinit-gene-1.12, augustus_masked-scaffold12386-abinit-gene-0.0, maker-scaffold8775-augustus-gene-0.21, maker-scaffold3497-augustus-gene-0.32, maker-scaffold4278-snap-gene-1.52, maker-scaffold446-augustus-gene-0.32, maker-scaffold3790-snap-gene-0.34, maker-scaffold9972-augustus-gene-1.37, snap_masked-scaffold17827-abinit-gene-0.2, maker-scaffold10056-snap-gene-0.18, maker-scaffold2868-augustus-gene-1.47, augustus_masked-scaffold610-abinit-gene-3.5, maker-scaffold1182-augustus-gene-0.27, maker-scaffold12380-augustus-gene-0.5, maker-scaffold4585-augustus-gene-2.18,
maker-scaffold3194-augustus-gene-0.30, augustus_masked-scaffold3102-abinit-gene-0.8, maker-scaffold5522-augustus-gene-0.32, maker-scaffold1543-snap-gene-1.18, maker-scaffold8050-snap-gene-1.12, maker-scaffold485-augustus-gene-0.26, maker-scaffold2003-snap-gene-0.29, maker-scaffold6447-snap-gene-0.34, maker-scaffold1915-augustus-gene-0.27, maker-scaffold13571-augustus-gene-0.15, maker-scaffold12608-augustus-gene-0.23, maker-scaffold2145-snap-gene-0.21, maker-scaffold4124-augustus-gene-0.20, maker-scaffold2109-augustus-gene-0.5, maker-scaffold4288-snap-gene-0.47, maker-scaffold4826-snap-gene-0.31, snap_masked-scaffold3161-abinit-gene-0.21, maker-scaffold1292-snap-gene-0.33, augustus_masked-scaffold1309-abinit-gene-2.13, maker-scaffold3870-augustus-gene-0.12, maker-scaffold7167-augustus-gene-1.13, snap_masked-scaffold1946-abinit-gene-0.25, augustus_masked-scaffold3701-abinit-gene-0.6, maker-scaffold4589-snap-gene-2.20, maker-scaffold2964-augustus-gene-0.28,
maker-scaffold4018-augustus-gene-0.12, maker-scaffold1515-augustus-gene-0.27, snap_masked-scaffold5140-abinit-gene-0.16, maker-scaffold12935-snap-gene-0.25, maker-scaffold783-augustus-gene-1.47, maker-scaffold3809-augustus-gene-2.5, maker-scaffold1734-snap-gene-0.38, snap_masked-scaffold7272-abinit-gene-0.7, maker-scaffold973-augustus-gene-2.24, snap_masked-scaffold7261-abinit-gene-0.9, maker-scaffold1579-augustus-gene-0.36, maker-scaffold11836-augustus-gene-0.39, maker-scaffold389-augustus-gene-1.40, maker-scaffold10243-snap-gene-0.20, maker-scaffold526-snap-gene-2.30, maker-scaffold883-augustus-gene-3.31, snap_masked-scaffold1012-abinit-gene-0.33, maker-scaffold35-snap-gene-1.37, maker-scaffold1946-snap-gene-1.66, maker-scaffold3203-augustus-gene-1.44, maker-scaffold12017-snap-gene-0.8, augustus_masked-scaffold5752-abinit-gene-0.3, maker-scaffold10559-snap-gene-0.37, maker-scaffold10190-snap-gene-0.3, maker-scaffold5539-snap-gene-0.36,
maker-scaffold3774-snap-gene-0.16, maker-scaffold3818-snap-gene-1.35, snap_masked-scaffold389-abinit-gene-2.27, maker-scaffold3715-augustus-gene-0.40, maker-scaffold3854-snap-gene-0.41, maker-scaffold3042-augustus-gene-0.41, maker-scaffold3807-augustus-gene-1.45, maker-scaffold6284-augustus-gene-0.30, maker-scaffold3009-snap-gene-0.36, augustus_masked-scaffold3854-abinit-gene-0.1, maker-scaffold1795-snap-gene-1.47, maker-scaffold6533-snap-gene-0.55, maker-scaffold773-snap-gene-0.32, maker-scaffold304-augustus-gene-2.45, maker-scaffold3435-snap-gene-0.42, snap_masked-scaffold1098-abinit-gene-1.29, maker-scaffold451-augustus-gene-0.34, maker-scaffold3009-augustus-gene-0.28, maker-scaffold2599-snap-gene-0.18, maker-scaffold337-augustus-gene-0.32, snap_masked-scaffold8084-abinit-gene-0.11, maker-scaffold5386-augustus-gene-0.13, snap_masked-scaffold119-abinit-gene-1.14, maker-scaffold7462-augustus-gene-0.34, maker-scaffold5579-snap-gene-0.22,
maker-scaffold11238-augustus-gene-0.8, maker-scaffold3730-augustus-gene-1.10, augustus_masked-scaffold4443-abinit-gene-0.4, maker-scaffold3628-snap-gene-0.44, maker-scaffold1490-snap-gene-2.46, maker-scaffold364-augustus-gene-2.34, snap_masked-scaffold21005-abinit-gene-0.2, maker-scaffold1750-augustus-gene-0.37, maker-scaffold5194-augustus-gene-0.21, maker-scaffold5134-snap-gene-0.28, snap_masked-scaffold6306-abinit-gene-0.13, maker-scaffold9162-augustus-gene-0.43, maker-scaffold11011-snap-gene-0.50, maker-scaffold9990-augustus-gene-0.2, augustus_masked-scaffold8549-abinit-gene-0.9, maker-scaffold4107-snap-gene-1.26, maker-scaffold36-augustus-gene-0.33, maker-scaffold8032-snap-gene-1.29, maker-scaffold6284-augustus-gene-0.32, maker-scaffold725-snap-gene-1.33, maker-scaffold433-snap-gene-1.46, snap_masked-scaffold9092-abinit-gene-1.13, maker-scaffold848-snap-gene-1.50, maker-scaffold765-augustus-gene-0.15, maker-scaffold10268-augustus-gene-0.36,
snap_masked-scaffold5147-abinit-gene-0.20, maker-scaffold9926-augustus-gene-0.48, maker-scaffold297-snap-gene-1.49, maker-scaffold984-augustus-gene-0.36, maker-scaffold4987-snap-gene-1.29, maker-scaffold282-snap-gene-0.30, maker-scaffold4103-snap-gene-2.53, maker-scaffold7057-augustus-gene-0.31, maker-scaffold317-augustus-gene-0.25, maker-scaffold4429-augustus-gene-0.21, snap_masked-scaffold2730-abinit-gene-0.25, augustus_masked-scaffold3005-abinit-gene-0.0, maker-scaffold5373-augustus-gene-1.37, maker-scaffold4431-snap-gene-1.45, maker-scaffold4428-snap-gene-0.34, maker-scaffold5369-augustus-gene-1.24, snap_masked-scaffold9301-abinit-gene-0.11, maker-scaffold105-augustus-gene-2.53, maker-scaffold1728-snap-gene-1.35, maker-scaffold3376-augustus-gene-0.12, snap_masked-scaffold5567-abinit-gene-2.14, maker-scaffold7873-snap-gene-0.2, maker-scaffold1919-snap-gene-0.37, snap_masked-scaffold867-abinit-gene-1.8, maker-scaffold2727-augustus-gene-0.32,
snap_masked-scaffold1034-abinit-gene-0.27, maker-scaffold8112-snap-gene-0.31, maker-scaffold1632-snap-gene-0.46, maker-scaffold20-augustus-gene-0.22, maker-scaffold6872-snap-gene-0.7, maker-scaffold4514-augustus-gene-0.15, maker-scaffold5682-snap-gene-0.55, maker-scaffold9678-snap-gene-0.18, augustus_masked-scaffold6734-abinit-gene-0.0, maker-scaffold10416-snap-gene-0.33, snap_masked-scaffold636-abinit-gene-1.26, maker-scaffold8230-augustus-gene-0.14, maker-scaffold4608-snap-gene-0.37, maker-scaffold12446-augustus-gene-0.20, maker-scaffold282-augustus-gene-1.33, maker-scaffold3511-snap-gene-0.40, maker-scaffold3429-augustus-gene-0.31, maker-scaffold6568-snap-gene-0.21, maker-scaffold4696-augustus-gene-0.29, augustus_masked-scaffold3042-abinit-gene-0.8, maker-scaffold5193-augustus-gene-1.15, maker-scaffold7786-augustus-gene-1.20, maker-scaffold647-snap-gene-2.49, maker-scaffold1062-augustus-gene-3.41, maker-scaffold4564-augustus-gene-0.35,
maker-scaffold768-augustus-gene-0.30, maker-scaffold6374-augustus-gene-0.30, augustus_masked-scaffold2717-abinit-gene-1.1, maker-scaffold913-augustus-gene-0.23, snap_masked-scaffold15924-abinit-gene-0.7, maker-scaffold11387-augustus-gene-0.14, maker-scaffold634-snap-gene-0.45, snap_masked-scaffold4524-abinit-gene-0.14, snap_masked-scaffold3206-abinit-gene-1.15, maker-scaffold6799-snap-gene-0.33, maker-scaffold7347-snap-gene-1.47, snap_masked-scaffold4734-abinit-gene-0.10, maker-scaffold256-augustus-gene-1.26, maker-scaffold501-snap-gene-0.22, maker-scaffold4027-snap-gene-0.36, maker-scaffold816-augustus-gene-1.43, maker-scaffold2724-augustus-gene-0.47, maker-scaffold8050-snap-gene-0.43, snap_masked-scaffold535-abinit-gene-1.14, maker-scaffold2598-snap-gene-0.37, maker-scaffold664-snap-gene-3.50, maker-scaffold8859-snap-gene-0.36, maker-scaffold2975-snap-gene-3.37, snap_masked-scaffold5411-abinit-gene-0.13, maker-scaffold11190-snap-gene-0.42,
maker-scaffold2163-augustus-gene-1.47, maker-scaffold346-snap-gene-1.47, maker-scaffold1028-snap-gene-0.43, maker-scaffold2865-augustus-gene-1.39, maker-scaffold404-augustus-gene-2.39, maker-scaffold5332-snap-gene-0.30, maker-scaffold12706-snap-gene-0.51, maker-scaffold2205-snap-gene-1.40, snap_masked-scaffold3856-abinit-gene-0.19, snap_masked-scaffold6441-abinit-gene-0.15, maker-scaffold118-augustus-gene-1.51, maker-scaffold4959-snap-gene-2.41, snap_masked-scaffold1946-abinit-gene-0.26, maker-scaffold394-snap-gene-0.8, maker-scaffold1532-snap-gene-0.27, maker-scaffold7388-snap-gene-1.40, snap_masked-scaffold13769-abinit-gene-0.2, maker-scaffold1960-augustus-gene-0.19, maker-scaffold3727-augustus-gene-0.39, maker-scaffold6284-snap-gene-0.44, maker-scaffold1037-augustus-gene-0.30, augustus_masked-scaffold2124-abinit-gene-0.9, maker-scaffold11185-augustus-gene-0.22, maker-scaffold608-augustus-gene-0.28, snap_masked-scaffold3014-abinit-gene-0.10,
maker-scaffold84-augustus-gene-1.13, maker-scaffold110-snap-gene-0.25, maker-scaffold8324-augustus-gene-0.19, maker-scaffold2636-snap-gene-1.35, maker-scaffold5002-augustus-gene-2.12, maker-scaffold1224-augustus-gene-1.17, maker-scaffold6398-augustus-gene-0.31, maker-scaffold1017-snap-gene-0.26, maker-scaffold15525-snap-gene-0.13, augustus_masked-scaffold2871-abinit-gene-1.12, snap_masked-scaffold10706-abinit-gene-0.22, maker-scaffold880-snap-gene-0.35, maker-scaffold4823-snap-gene-0.47, snap_masked-scaffold9387-abinit-gene-0.19, maker-scaffold1543-snap-gene-0.43, maker-scaffold4888-augustus-gene-0.28, maker-scaffold21051-snap-gene-0.4, maker-scaffold1303-snap-gene-0.40, maker-scaffold1676-snap-gene-0.31, augustus_masked-scaffold7106-abinit-gene-0.2, maker-scaffold52-snap-gene-0.33, augustus_masked-scaffold2522-abinit-gene-0.1, maker-scaffold256-snap-gene-0.49, augustus_masked-scaffold202-abinit-gene-3.5, maker-scaffold6042-snap-gene-1.60,
maker-scaffold3586-snap-gene-0.20, maker-scaffold781-snap-gene-2.48, maker-scaffold2045-augustus-gene-3.46, augustus_masked-scaffold789-abinit-gene-1.2, maker-C8341397-snap-gene-0.2, maker-scaffold4998-snap-gene-0.31, maker-scaffold1476-snap-gene-1.42, maker-scaffold1639-snap-gene-1.19, augustus_masked-scaffold3412-abinit-gene-2.10, maker-scaffold4-snap-gene-1.50, maker-scaffold2390-augustus-gene-0.18, snap_masked-scaffold9216-abinit-gene-0.11, augustus_masked-scaffold1667-abinit-gene-0.1, maker-scaffold5572-snap-gene-0.34, augustus_masked-scaffold6238-abinit-gene-0.5, maker-scaffold6670-augustus-gene-0.38, maker-scaffold5850-snap-gene-0.12, snap_masked-scaffold8862-abinit-gene-0.30, maker-scaffold5202-snap-gene-0.54, maker-scaffold8549-augustus-gene-0.32, maker-scaffold3839-augustus-gene-0.22, maker-scaffold4725-augustus-gene-1.34, augustus_masked-C8426889-abinit-gene-0.0, maker-scaffold30-snap-gene-0.32, augustus_masked-scaffold105-abinit-gene-4.3,
maker-scaffold2197-snap-gene-1.45, maker-scaffold404-augustus-gene-0.47, augustus_masked-scaffold13427-abinit-gene-0.0, maker-scaffold1146-augustus-gene-0.32, maker-scaffold2242-snap-gene-0.32, maker-scaffold8204-snap-gene-0.26, maker-scaffold3979-augustus-gene-0.29, snap_masked-scaffold9688-abinit-gene-0.11, maker-scaffold735-snap-gene-0.48, maker-scaffold4853-snap-gene-0.34, maker-scaffold7156-augustus-gene-0.44, maker-scaffold1003-augustus-gene-2.20, snap_masked-scaffold12217-abinit-gene-0.4, augustus_masked-scaffold10161-abinit-gene-0.7, maker-scaffold9643-augustus-gene-0.14, augustus_masked-scaffold6441-abinit-gene-0.3, augustus_masked-scaffold5193-abinit-gene-0.16, maker-scaffold15752-snap-gene-0.14, augustus_masked-scaffold7631-abinit-gene-1.5, maker-scaffold15187-snap-gene-0.19, snap_masked-scaffold21945-abinit-gene-0.1, maker-scaffold8062-augustus-gene-0.38, maker-scaffold1082-snap-gene-1.8, augustus_masked-scaffold35-abinit-gene-1.3, maker-scaffold4438-snap-gene-0.39,
augustus_masked-scaffold2372-abinit-gene-1.10, maker-scaffold4264-snap-gene-1.35, maker-scaffold2488-snap-gene-0.37, augustus_masked-scaffold981-abinit-gene-2.4, maker-scaffold4435-augustus-gene-0.43, maker-scaffold2307-augustus-gene-1.38, augustus_masked-scaffold902-abinit-gene-0.8, maker-scaffold4946-augustus-gene-0.21, maker-scaffold2176-snap-gene-0.37, snap_masked-scaffold768-abinit-gene-0.17, maker-scaffold9823-snap-gene-0.16, maker-scaffold2778-snap-gene-0.38, snap_masked-scaffold1948-abinit-gene-0.31, maker-scaffold762-snap-gene-1.39, maker-scaffold1021-snap-gene-0.22, maker-scaffold8089-augustus-gene-0.46, maker-scaffold3116-augustus-gene-2.41, snap_masked-scaffold624-abinit-gene-1.20, maker-scaffold818-augustus-gene-0.26, maker-scaffold7963-snap-gene-0.39, maker-scaffold1523-snap-gene-3.52, maker-scaffold1066-snap-gene-0.38, maker-scaffold1875-snap-gene-0.43, maker-scaffold105-snap-gene-2.64, maker-scaffold13540-snap-gene-0.3,
augustus_masked-scaffold3373-abinit-gene-0.5, snap_masked-scaffold3159-abinit-gene-1.33, maker-scaffold4729-snap-gene-1.9, maker-scaffold16029-augustus-gene-0.19, maker-scaffold2776-snap-gene-0.35, maker-scaffold3805-augustus-gene-1.23, maker-scaffold4136-augustus-gene-0.23, maker-scaffold750-snap-gene-1.50, maker-scaffold4012-augustus-gene-1.35, maker-scaffold3829-augustus-gene-2.12, snap_masked-scaffold4-abinit-gene-1.29, maker-scaffold1142-augustus-gene-1.39, augustus_masked-scaffold12256-abinit-gene-0.2, maker-scaffold493-augustus-gene-0.25, maker-scaffold7842-augustus-gene-1.29, maker-scaffold8934-snap-gene-1.40, augustus_masked-scaffold4231-abinit-gene-0.0, maker-scaffold5700-augustus-gene-0.16, maker-scaffold3524-snap-gene-1.37, maker-scaffold783-augustus-gene-2.23, maker-scaffold9362-augustus-gene-0.6, maker-scaffold525-augustus-gene-2.27, augustus_masked-scaffold2443-abinit-gene-4.3, augustus_masked-scaffold7427-abinit-gene-0.7, maker-scaffold13962-augustus-gene-0.10,
maker-scaffold5067-augustus-gene-0.27, maker-scaffold3662-snap-gene-0.18, maker-scaffold36-snap-gene-0.40, maker-scaffold5821-snap-gene-0.22, maker-scaffold3652-snap-gene-0.43, maker-scaffold5550-augustus-gene-0.31, augustus_masked-scaffold5285-abinit-gene-0.3, snap_masked-scaffold3400-abinit-gene-1.24, maker-scaffold1051-augustus-gene-0.53, augustus_masked-scaffold7156-abinit-gene-1.4, maker-scaffold2509-augustus-gene-0.32, snap_masked-scaffold3767-abinit-gene-2.20, maker-scaffold1848-augustus-gene-0.14, maker-scaffold8780-snap-gene-0.27, maker-scaffold4711-snap-gene-0.15, maker-scaffold5567-augustus-gene-1.41, snap_masked-scaffold8111-abinit-gene-0.11, maker-scaffold5761-snap-gene-0.29, maker-scaffold13036-snap-gene-0.6, snap_masked-scaffold1561-abinit-gene-0.22, snap_masked-scaffold2676-abinit-gene-1.7, maker-scaffold16582-snap-gene-0.17, maker-scaffold3223-augustus-gene-0.34, snap_masked-scaffold3521-abinit-gene-0.9, snap_masked-scaffold10043-abinit-gene-0.4,
maker-scaffold1946-snap-gene-1.65, maker-scaffold2394-snap-gene-1.44, maker-scaffold624-snap-gene-1.37, maker-scaffold8123-augustus-gene-0.39, maker-scaffold4106-augustus-gene-0.28, maker-scaffold11388-snap-gene-0.31, maker-scaffold11-snap-gene-1.37, maker-scaffold433-augustus-gene-2.55, maker-scaffold2607-snap-gene-0.27, maker-scaffold3579-snap-gene-1.30, maker-scaffold390-augustus-gene-2.54, maker-scaffold20-snap-gene-1.54, maker-scaffold6095-snap-gene-1.12, augustus_masked-scaffold4671-abinit-gene-2.0, snap_masked-scaffold803-abinit-gene-1.27, maker-scaffold396-snap-gene-0.39, maker-scaffold166-snap-gene-1.34, augustus_masked-scaffold12238-abinit-gene-0.0, maker-scaffold368-snap-gene-1.43, maker-scaffold587-augustus-gene-2.28, maker-scaffold6002-snap-gene-0.17, maker-scaffold7686-augustus-gene-1.46, augustus_masked-scaffold18598-abinit-gene-0.0, maker-scaffold5280-augustus-gene-0.34, maker-scaffold1153-augustus-gene-0.24,
augustus_masked-scaffold2525-abinit-gene-0.0, augustus_masked-scaffold2307-abinit-gene-1.7, maker-scaffold14029-augustus-gene-0.17, maker-scaffold3764-augustus-gene-0.32, maker-scaffold722-snap-gene-4.48, maker-scaffold4090-snap-gene-1.26, maker-scaffold4725-snap-gene-1.54, maker-scaffold2243-augustus-gene-0.21, maker-scaffold1325-augustus-gene-1.39, snap_masked-scaffold11369-abinit-gene-0.2, maker-scaffold387-augustus-gene-1.23, maker-scaffold699-snap-gene-2.36, maker-scaffold882-augustus-gene-0.34, maker-scaffold9970-snap-gene-0.31, augustus_masked-scaffold7017-abinit-gene-0.2, maker-scaffold414-augustus-gene-1.24, maker-scaffold2913-snap-gene-3.48, snap_masked-scaffold2791-abinit-gene-0.22, augustus_masked-scaffold1229-abinit-gene-0.0, maker-scaffold1474-snap-gene-0.19, augustus_masked-scaffold1894-abinit-gene-0.6, maker-scaffold146-augustus-gene-0.36, snap_masked-scaffold7369-abinit-gene-0.18, maker-scaffold879-snap-gene-0.25, maker-scaffold4636-snap-gene-1.51,
maker-scaffold99-augustus-gene-1.41, snap_masked-scaffold6363-abinit-gene-1.21, maker-scaffold1346-snap-gene-3.54, maker-scaffold4944-augustus-gene-2.29, maker-scaffold6605-augustus-gene-0.26, maker-scaffold3004-augustus-gene-1.28, maker-scaffold2024-snap-gene-0.21, augustus_masked-scaffold3275-abinit-gene-1.3, maker-scaffold4508-snap-gene-0.46, maker-scaffold614-snap-gene-0.22, maker-scaffold1313-augustus-gene-1.30, maker-scaffold2606-snap-gene-1.25, snap_masked-scaffold3308-abinit-gene-1.23, maker-scaffold8324-snap-gene-0.28, maker-scaffold9168-snap-gene-0.17, snap_masked-scaffold2658-abinit-gene-0.15, snap_masked-scaffold9780-abinit-gene-0.10, maker-scaffold11438-snap-gene-0.28, augustus_masked-scaffold4829-abinit-gene-0.16, augustus_masked-scaffold7335-abinit-gene-0.3, maker-scaffold2197-augustus-gene-1.40, maker-scaffold4946-snap-gene-1.26, maker-scaffold14058-augustus-gene-0.10, maker-scaffold9947-snap-gene-0.28, maker-scaffold5975-snap-gene-0.54,
maker-scaffold14600-snap-gene-0.25, maker-scaffold6874-augustus-gene-0.14, maker-scaffold2574-snap-gene-0.12, maker-scaffold7017-snap-gene-0.32, maker-scaffold9119-snap-gene-0.49, maker-scaffold10960-snap-gene-1.40, augustus_masked-scaffold2782-abinit-gene-2.8, maker-scaffold5345-snap-gene-1.36, maker-scaffold4874-snap-gene-0.35, augustus_masked-scaffold5749-abinit-gene-0.2, maker-scaffold2822-augustus-gene-1.12, maker-scaffold371-augustus-gene-1.40, augustus_masked-scaffold883-abinit-gene-2.4, maker-scaffold8510-snap-gene-0.17, maker-scaffold4983-snap-gene-0.35, maker-scaffold1508-snap-gene-0.28, snap_masked-scaffold435-abinit-gene-1.20, snap_masked-scaffold502-abinit-gene-0.17, maker-scaffold17126-augustus-gene-0.9, snap_masked-scaffold161-abinit-gene-0.20, augustus_masked-scaffold6884-abinit-gene-0.3, maker-scaffold62-snap-gene-1.45, snap_masked-C8373561-abinit-gene-0.1, snap_masked-scaffold9579-abinit-gene-1.7, maker-scaffold6718-augustus-gene-0.15,
maker-scaffold8935-snap-gene-0.18, maker-scaffold624-snap-gene-0.45, snap_masked-scaffold1067-abinit-gene-1.15, augustus_masked-scaffold8268-abinit-gene-0.4, maker-scaffold2056-snap-gene-0.37, maker-scaffold3839-snap-gene-0.23, maker-scaffold3368-snap-gene-1.42, maker-scaffold1281-snap-gene-3.46, maker-scaffold4122-snap-gene-0.40, maker-scaffold7388-snap-gene-2.22, maker-scaffold3714-augustus-gene-1.27, maker-scaffold3116-augustus-gene-1.47, snap_masked-scaffold10960-abinit-gene-1.28, maker-scaffold1883-augustus-gene-0.27, snap_masked-scaffold383-abinit-gene-1.13, augustus_masked-scaffold2602-abinit-gene-0.3, maker-scaffold9831-snap-gene-0.25, maker-scaffold1265-augustus-gene-0.32, maker-scaffold4431-snap-gene-1.44, maker-scaffold4297-snap-gene-0.35, snap_masked-scaffold1467-abinit-gene-0.14, maker-scaffold5368-snap-gene-1.31, maker-scaffold2777-snap-gene-1.51, augustus_masked-scaffold4637-abinit-gene-1.7, maker-scaffold10152-snap-gene-0.12,
maker-scaffold624-augustus-gene-0.39, maker-scaffold4350-snap-gene-0.21, maker-scaffold2890-augustus-gene-1.34, maker-scaffold5653-augustus-gene-0.21, maker-scaffold360-augustus-gene-1.42, maker-scaffold6775-snap-gene-0.45, maker-scaffold279-snap-gene-0.15, augustus_masked-scaffold9786-abinit-gene-0.1, maker-scaffold2938-augustus-gene-1.56, maker-scaffold8061-snap-gene-0.4, maker-scaffold5789-augustus-gene-0.23, snap_masked-scaffold2077-abinit-gene-0.17, maker-scaffold735-snap-gene-0.55, snap_masked-scaffold3114-abinit-gene-0.24, maker-scaffold4855-augustus-gene-0.7, maker-scaffold430-augustus-gene-0.40, maker-scaffold5243-augustus-gene-1.11, maker-scaffold1907-augustus-gene-0.2, augustus_masked-scaffold3234-abinit-gene-0.0, augustus_masked-scaffold362-abinit-gene-1.9, augustus_masked-scaffold1866-abinit-gene-0.9, maker-scaffold9489-snap-gene-0.29, maker-scaffold2895-snap-gene-0.31, maker-scaffold686-augustus-gene-0.46, maker-scaffold2387-snap-gene-0.26,
maker-scaffold11493-augustus-gene-0.21, maker-scaffold5489-snap-gene-0.30, maker-scaffold1728-snap-gene-1.36, maker-scaffold3061-snap-gene-0.45, maker-scaffold133-augustus-gene-1.19, snap_masked-scaffold663-abinit-gene-0.10, maker-scaffold5629-snap-gene-0.11, maker-scaffold3255-snap-gene-0.48, maker-scaffold6523-augustus-gene-0.40, maker-scaffold1327-snap-gene-0.30, maker-scaffold826-snap-gene-0.33, augustus_masked-scaffold913-abinit-gene-0.7, maker-scaffold449-snap-gene-1.42, maker-scaffold3682-snap-gene-0.33, maker-scaffold12196-snap-gene-0.29, maker-scaffold1395-augustus-gene-0.32, maker-scaffold1214-augustus-gene-1.21, snap_masked-scaffold2510-abinit-gene-0.18, maker-scaffold10288-augustus-gene-1.13, maker-scaffold171-snap-gene-1.61, maker-scaffold1957-snap-gene-0.18, maker-scaffold3455-augustus-gene-0.33, maker-scaffold4851-augustus-gene-0.39, maker-scaffold26-snap-gene-0.25, augustus_masked-scaffold456-abinit-gene-1.0,
maker-scaffold2161-snap-gene-0.41, maker-scaffold113-augustus-gene-0.27, maker-scaffold20812-snap-gene-0.5, maker-scaffold3727-augustus-gene-0.38, maker-scaffold149-snap-gene-0.37, snap_masked-scaffold13328-abinit-gene-0.1, maker-scaffold4888-snap-gene-0.35, maker-scaffold5186-snap-gene-0.30, snap_masked-scaffold1118-abinit-gene-2.20, maker-scaffold16117-snap-gene-0.2, maker-scaffold4382-augustus-gene-1.45, maker-scaffold6283-augustus-gene-1.35, maker-scaffold4009-snap-gene-1.33, snap_masked-scaffold3729-abinit-gene-0.20, snap_masked-scaffold5434-abinit-gene-0.13, augustus_masked-scaffold7856-abinit-gene-0.3, maker-scaffold4270-snap-gene-0.32, maker-scaffold747-augustus-gene-0.35, maker-scaffold2042-augustus-gene-2.32, maker-scaffold1994-snap-gene-0.44, maker-scaffold1004-snap-gene-1.36, maker-scaffold8825-snap-gene-0.45, maker-scaffold170-snap-gene-0.38, maker-scaffold1261-snap-gene-0.33, maker-scaffold409-snap-gene-3.18,
snap_masked-scaffold4599-abinit-gene-0.13, maker-scaffold10424-snap-gene-0.24, augustus_masked-scaffold7208-abinit-gene-0.5, maker-scaffold128-snap-gene-0.39, maker-scaffold7245-snap-gene-0.48, maker-scaffold8601-snap-gene-0.42, maker-scaffold2045-snap-gene-3.60, augustus_masked-scaffold7186-abinit-gene-0.12, maker-scaffold434-augustus-gene-2.16, maker-scaffold1614-snap-gene-0.19, augustus_masked-scaffold269-abinit-gene-0.14, maker-scaffold1906-augustus-gene-1.40, maker-scaffold6642-augustus-gene-0.31, maker-scaffold2790-augustus-gene-1.33, maker-scaffold6569-augustus-gene-0.21, maker-scaffold474-augustus-gene-0.38, maker-scaffold5133-snap-gene-0.37, maker-scaffold3337-augustus-gene-1.14, maker-scaffold3150-snap-gene-0.28, maker-scaffold1201-augustus-gene-1.27, maker-scaffold4802-augustus-gene-0.44, augustus_masked-scaffold1280-abinit-gene-0.11, maker-scaffold1886-augustus-gene-1.47, maker-scaffold1808-snap-gene-1.37, maker-scaffold5555-snap-gene-0.12,
augustus_masked-scaffold6371-abinit-gene-0.1, augustus_masked-scaffold9560-abinit-gene-0.7, augustus_masked-scaffold5884-abinit-gene-1.1, maker-scaffold6004-snap-gene-1.61, maker-scaffold2066-augustus-gene-1.17, maker-scaffold7459-snap-gene-0.3, maker-scaffold12047-snap-gene-1.14, maker-scaffold4696-snap-gene-2.43, maker-scaffold1119-snap-gene-1.36, maker-scaffold3152-augustus-gene-0.20, maker-scaffold5079-augustus-gene-0.26, maker-scaffold6549-augustus-gene-0.37, maker-scaffold2097-snap-gene-0.29, snap_masked-scaffold4286-abinit-gene-1.7, maker-scaffold955-augustus-gene-0.33, maker-scaffold4959-snap-gene-1.38, snap_masked-C8519721-abinit-gene-0.1, augustus_masked-scaffold4752-abinit-gene-1.1, maker-scaffold1341-augustus-gene-1.40, maker-scaffold354-snap-gene-0.42, maker-scaffold5730-augustus-gene-1.32, maker-scaffold554-augustus-gene-1.27, maker-scaffold10273-augustus-gene-0.22, augustus_masked-scaffold6847-abinit-gene-0.10, maker-scaffold5436-snap-gene-0.39,
maker-scaffold9093-augustus-gene-0.5, maker-scaffold4451-snap-gene-2.63, maker-scaffold4691-augustus-gene-0.37, maker-scaffold5482-augustus-gene-1.49, maker-scaffold3643-augustus-gene-0.29, maker-scaffold6047-snap-gene-1.20, maker-scaffold1528-snap-gene-1.5, augustus_masked-scaffold15928-abinit-gene-0.1, maker-scaffold10041-augustus-gene-0.19, maker-scaffold5482-snap-gene-1.65, maker-scaffold966-augustus-gene-0.31, maker-scaffold1215-augustus-gene-0.41, maker-scaffold90-augustus-gene-0.35, maker-scaffold958-augustus-gene-0.37, maker-scaffold1280-snap-gene-1.40, maker-scaffold6123-snap-gene-0.24, maker-scaffold3379-snap-gene-1.14, maker-scaffold553-augustus-gene-2.42, maker-scaffold8623-augustus-gene-0.52, maker-scaffold4018-snap-gene-0.16, augustus_masked-C8358915-abinit-gene-0.0, maker-scaffold682-augustus-gene-0.33, maker-scaffold3444-augustus-gene-0.4, maker-scaffold250-augustus-gene-0.23, maker-scaffold493-augustus-gene-2.16,
maker-scaffold3482-snap-gene-0.43, maker-scaffold9971-augustus-gene-0.10, maker-scaffold1515-augustus-gene-0.28, maker-scaffold4662-augustus-gene-1.37, maker-scaffold1244-augustus-gene-0.13, maker-scaffold6153-snap-gene-0.55, maker-scaffold83-augustus-gene-0.28, maker-scaffold5780-augustus-gene-1.68, maker-scaffold12689-augustus-gene-0.3, maker-scaffold1102-snap-gene-0.40, maker-scaffold1306-snap-gene-0.26, maker-scaffold3774-snap-gene-2.44, maker-scaffold10236-snap-gene-0.50, maker-scaffold441-augustus-gene-1.31, maker-scaffold931-augustus-gene-2.33, maker-scaffold825-augustus-gene-0.23, augustus_masked-scaffold3234-abinit-gene-0.11, augustus_masked-scaffold5789-abinit-gene-0.6, maker-scaffold1285-augustus-gene-0.27, maker-scaffold7069-augustus-gene-1.40, maker-scaffold3096-augustus-gene-1.47, augustus_masked-scaffold679-abinit-gene-0.2, maker-scaffold2530-augustus-gene-0.37, maker-scaffold3097-snap-gene-0.33, maker-scaffold1889-snap-gene-1.28,
maker-scaffold2481-augustus-gene-0.31, snap_masked-scaffold383-abinit-gene-2.22, maker-scaffold3938-augustus-gene-0.15, maker-scaffold4621-augustus-gene-1.17, maker-scaffold7162-snap-gene-0.24, maker-scaffold4406-augustus-gene-2.17, augustus_masked-scaffold2891-abinit-gene-1.6, maker-scaffold6040-augustus-gene-0.33, maker-scaffold4369-snap-gene-0.33, maker-scaffold1093-snap-gene-0.47, maker-scaffold3564-augustus-gene-0.28, maker-scaffold775-snap-gene-0.24, maker-scaffold2678-augustus-gene-0.38, maker-scaffold1407-augustus-gene-0.27, maker-scaffold3548-augustus-gene-0.41, maker-scaffold11431-augustus-gene-0.15, maker-scaffold1595-augustus-gene-1.19, maker-scaffold884-snap-gene-0.51, maker-scaffold7148-snap-gene-0.27, maker-scaffold9953-snap-gene-0.13, maker-scaffold2028-snap-gene-0.30, maker-scaffold3778-snap-gene-1.55, maker-scaffold4-snap-gene-1.53, maker-scaffold2729-augustus-gene-0.39, augustus_masked-scaffold5147-abinit-gene-1.12,
maker-scaffold2042-snap-gene-1.39, maker-scaffold6041-augustus-gene-0.17, augustus_masked-scaffold4798-abinit-gene-0.7, snap_masked-scaffold1265-abinit-gene-0.30, maker-scaffold4729-snap-gene-0.23, maker-scaffold5361-snap-gene-0.27, maker-scaffold2165-snap-gene-1.39, snap_masked-scaffold2551-abinit-gene-0.14, snap_masked-scaffold13769-abinit-gene-0.3, maker-scaffold525-augustus-gene-2.26, maker-scaffold1671-augustus-gene-0.18, maker-scaffold973-snap-gene-1.25, maker-scaffold3958-snap-gene-2.32, maker-scaffold2025-snap-gene-0.36, maker-scaffold1180-snap-gene-0.46, maker-scaffold3346-augustus-gene-0.19, maker-scaffold404-snap-gene-6.42, augustus_masked-scaffold13420-abinit-gene-0.1, maker-scaffold2950-snap-gene-2.8, maker-scaffold2706-snap-gene-0.42, snap_masked-scaffold2966-abinit-gene-0.14, maker-scaffold979-augustus-gene-0.43, maker-scaffold7511-augustus-gene-0.5, maker-scaffold5803-snap-gene-0.43, maker-scaffold7349-augustus-gene-0.30,
snap_masked-scaffold3048-abinit-gene-0.11, maker-scaffold7808-snap-gene-0.6, maker-scaffold2300-augustus-gene-1.15, maker-scaffold1105-snap-gene-0.9, maker-scaffold13282-augustus-gene-0.11, maker-scaffold2883-snap-gene-0.16, maker-scaffold1083-snap-gene-1.51, snap_masked-scaffold1051-abinit-gene-0.37, snap_masked-scaffold8225-abinit-gene-0.32, maker-scaffold11367-snap-gene-0.50, augustus_masked-scaffold4351-abinit-gene-0.7, maker-scaffold8125-snap-gene-0.18, augustus_masked-scaffold2706-abinit-gene-0.11, maker-scaffold2125-augustus-gene-0.8, maker-scaffold1753-snap-gene-0.36, maker-scaffold3807-augustus-gene-2.18, maker-scaffold6072-snap-gene-1.45, maker-scaffold16862-snap-gene-0.17, augustus_masked-scaffold1494-abinit-gene-0.5, maker-scaffold21940-augustus-gene-0.2, maker-scaffold4833-augustus-gene-0.18, maker-scaffold13043-augustus-gene-0.4, maker-scaffold14932-snap-gene-0.15, maker-scaffold5062-snap-gene-1.26, maker-scaffold10422-augustus-gene-0.30,
maker-scaffold18145-augustus-gene-0.11, maker-scaffold5002-augustus-gene-0.42, maker-scaffold5040-augustus-gene-0.25, maker-scaffold309-snap-gene-0.26, augustus_masked-scaffold15732-abinit-gene-0.1, maker-scaffold2557-augustus-gene-0.24, snap_masked-C8423447-abinit-gene-0.1, maker-scaffold2714-snap-gene-0.44, maker-scaffold105-augustus-gene-2.57, maker-scaffold1197-snap-gene-2.35, maker-scaffold2641-augustus-gene-0.26, maker-scaffold610-snap-gene-4.31, maker-scaffold4275-augustus-gene-0.15, maker-scaffold5555-augustus-gene-0.7, maker-scaffold2290-snap-gene-1.25, maker-scaffold2703-augustus-gene-0.30, maker-scaffold12946-augustus-gene-0.22, maker-scaffold4770-snap-gene-0.7, maker-scaffold1336-augustus-gene-1.13, augustus_masked-scaffold3349-abinit-gene-0.8, maker-scaffold4278-augustus-gene-0.31, maker-scaffold6472-augustus-gene-2.10, maker-scaffold5567-augustus-gene-0.37, maker-scaffold1387-snap-gene-0.45, maker-scaffold939-augustus-gene-0.35,
snap_masked-scaffold875-abinit-gene-0.12, maker-scaffold5550-snap-gene-1.43, maker-scaffold2421-augustus-gene-0.30, augustus_masked-scaffold6126-abinit-gene-0.7, snap_masked-scaffold3701-abinit-gene-0.22, maker-scaffold8596-augustus-gene-0.41, maker-scaffold10133-augustus-gene-0.40, maker-scaffold1102-snap-gene-0.42, snap_masked-scaffold1008-abinit-gene-1.20, augustus_masked-scaffold3801-abinit-gene-0.3, maker-scaffold5659-snap-gene-0.50, maker-scaffold1732-snap-gene-0.50, maker-scaffold1614-snap-gene-2.25, maker-scaffold3512-snap-gene-1.18, maker-scaffold462-augustus-gene-0.21, maker-scaffold51-snap-gene-1.63, maker-scaffold10977-snap-gene-0.30, snap_masked-scaffold1278-abinit-gene-2.11, snap_masked-scaffold725-abinit-gene-0.24, maker-scaffold5009-augustus-gene-0.37, maker-scaffold1634-augustus-gene-0.28, snap_masked-scaffold3736-abinit-gene-0.34, maker-scaffold1148-augustus-gene-0.13, maker-scaffold2730-augustus-gene-0.29, maker-scaffold3329-augustus-gene-0.14
